Organism: Halomonas urmiana. Proteins placed by automatic annotation (unreviewed entries).

Member: D-alanine--D-alanine ligase (EC 6.3.2.4). Genes: ddl (FEI13_10845, A0A5R8MG60)
  2 D-alanine + ATP = D-alanyl-D-alanine + ADP + phosphate + H(+) [RHEA:11224]
Member: UDP-N-acetylmuramate dehydrogenase (EC 1.3.1.98). Genes: murB (FEI13_10955, A0A5R8MG80)
  UDP-N-acetyl-alpha-D-muramate + NADP(+) = UDP-N-acetyl-3-O-(1-carboxyvinyl)-alpha-D-glucosamine + NADPH + H(+) [RHEA:12248]
Member: glutamate racemase (EC 5.1.1.3). Genes: murI (FEI13_17120, A0A5R8M917)
  L-glutamate = D-glutamate [RHEA:12813]
Member: UDP-N-acetylmuramoyl-L-alanine--D-glutamate ligase (EC 6.3.2.9). Genes: murD (FEI13_10825, A0A5R8MG32)
  UDP-N-acetyl-alpha-D-muramoyl-L-alanine + D-glutamate + ATP = UDP-N-acetyl-alpha-D-muramoyl-L-alanyl-D-glutamate + ADP + phosphate + H(+) [RHEA:16429]
Member: UDP-N-acetylglucosamine 1-carboxyvinyltransferase (EC 2.5.1.7). Genes: murA (FEI13_10695, A0A5R8MG58)
  phosphoenolpyruvate + UDP-N-acetyl-alpha-D-glucosamine = UDP-N-acetyl-3-O-(1-carboxyvinyl)-alpha-D-glucosamine + phosphate [RHEA:18681]
Member: UDP-N-acetylmuramate--L-alanine ligase (EC 6.3.2.8). Genes: murC (FEI13_10840, A0A5R8MIS9)
  UDP-N-acetyl-alpha-D-muramate + L-alanine + ATP = UDP-N-acetyl-alpha-D-muramoyl-L-alanine + ADP + phosphate + H(+) [RHEA:23372]
Member: UDP-N-acetylmuramoyl-L-alanyl-D-glutamate--2,6-diaminopimelate ligase (EC 6.3.2.13). Genes: murE (FEI13_10810, A0A5R8MG31)
  UDP-N-acetyl-alpha-D-muramoyl-L-alanyl-D-glutamate + meso-2,6-diaminopimelate + ATP = UDP-N-acetyl-alpha-D-muramoyl-L-alanyl-gamma-D-glutamyl-meso-2,6-diaminopimelate + ADP + phosphate + H(+) [RHEA:23676]
Member: peptidoglycan glycosyltransferase (EC 2.4.99.28). Genes: rodA (FEI13_17955, A0A5R8M7H4), FEI13_14880 (A0A5R8MDI4), ftsW (FEI13_10830, A0A5R8MG34), mtgA (FEI13_08050, A0A5R8MI28)
  [GlcNAc-(1->4)-Mur2Ac(oyl-L-Ala-gamma-D-Glu-L-Lys-D-Ala-D-Ala)](n)-di-trans,octa-cis-undecaprenyl diphosphate + beta-D-GlcNAc-(1->4)-Mur2Ac(oyl-L-Ala-gamma-D-Glu-L-Lys-D-Ala-D-Ala)-di-trans,octa-cis-undecaprenyl diphosphate = [GlcNAc-(1->4)-Mur2Ac(oyl-L-Ala-gamma-D-Glu-L-Lys-D-Ala-D-Ala)](n+1)-di-trans,octa-cis-undecaprenyl diphosphate + di-trans,octa-cis-undecaprenyl diphosphate + H(+) [RHEA:23708]
Member: UDP-N-acetylmuramoyl-tripeptide--D-alanyl-D-alanine ligase (EC 6.3.2.10). Genes: murF (FEI13_10815, A0A5R8MIL9)
  D-alanyl-D-alanine + UDP-N-acetyl-alpha-D-muramoyl-L-alanyl-gamma-D-glutamyl-meso-2,6-diaminopimelate + ATP = UDP-N-acetyl-alpha-D-muramoyl-L-alanyl-gamma-D-glutamyl-meso-2,6-diaminopimeloyl-D-alanyl-D-alanine + ADP + phosphate + H(+) [RHEA:28374]
Member: phospho-N-acetylmuramoyl-pentapeptide-transferase (EC 2.7.8.13). Genes: mraY (FEI13_10820, A0A5R8MG65)
  UDP-N-acetyl-alpha-D-muramoyl-L-alanyl-gamma-D-glutamyl-meso-2,6-diaminopimeloyl-D-alanyl-D-alanine + di-trans,octa-cis-undecaprenyl phosphate = di-trans,octa-cis-undecaprenyl diphospho-N-acetyl-alpha-D-muramoyl-L-alanyl-D-glutamyl-meso-2,6-diaminopimeloyl-D-alanyl-D-alanine + UMP [RHEA:28386]
Member: undecaprenyldiphospho-muramoylpentapeptide beta-N-acetylglucosaminyltransferase (EC 2.4.1.227). Genes: murG (FEI13_10835, A0A5R8MG62)
  di-trans,octa-cis-undecaprenyl diphospho-N-acetyl-alpha-D-muramoyl-L-alanyl-D-glutamyl-meso-2,6-diaminopimeloyl-D-alanyl-D-alanine + UDP-N-acetyl-alpha-D-glucosamine = di-trans,octa-cis-undecaprenyl diphospho-[N-acetyl-alpha-D-glucosaminyl-(1->4)]-N-acetyl-alpha-D-muramoyl-L-alanyl-D-glutamyl-meso-2,6-diaminopimeloyl-D-alanyl-D-alanine + UDP + H(+) [RHEA:31227]
Other members. Genes: mrdA (FEI13_17960, A0A5R8M7D1), FEI13_17940 (A0A5R8M7E0), FEI13_16855 (A0A5R8M932), FEI13_16865 (A0A5R8M9B0), FEI13_15795 (A0A5R8MCY5), murJ (FEI13_11495, A0A5R8MFS2), ftsI (FEI13_10805, A0A5R8MG68), FEI13_05990 (A0A5R8MJB2)

Pathway: peptidoglycan biosynthesis (cell wall biogenesis) in Halomonas urmiana.
